# Solute transport > primary active transport > ABC superfamily > ABC1 family > subfamily ABCB transporter

Organism: Quercus lobata
Source: MapMan bin assignment (PLAZA 5.0)

Genes assigned to this bin (28):
- ABCB1 (ATP binding cassette subfamily B1)
- ABCB19 (ATP binding cassette subfamily B19)
- ABCB26 (transporter associated with antigen processing protein 1)
- ABCB29 (ABC2 homolog 12)
- LOC115956805 (putative ABC transporter B family member 8)
- LOC115957870 (ABC transporter B family member 20)
- LOC115969917 (ABC transporter B family member 2-like)
- LOC115970739 (ABC transporter B family member 11-like)
- LOC115971321 (ABC transporter B family member 11-like)
- LOC115971375 (ABC transporter B family member 11-like)
- LOC115971753 (ABC transporter B family member 11-like)
- LOC115971754 (ABC transporter B family member 21-like)
- LOC115972815 (ABC transporter B family member 27-like)
- LOC115974517 (ABC transporter B family member 13-like)
- LOC115976273 (ABC transporter B family member 27-like)
- LOC115976584 (ABC transporter B family member 26, chloroplastic-like)
- LOC115976766 (ABC transporter B family member 15-like)
- LOC115988543 (ABC transporter B family member 9-like)
- LOC115988544 (ABC transporter B family member 9-like)
- LOC115994282 (ABC transporter B family member 21-like)
- LOC115994284 (ABC transporter B family member 11-like)
- QL01p023679
- QL03p056254
- QL06p008243
- QL09p015467
- QL12p034751
- QL12p034871
- QL12p034888

Identifier: 24.1.3.1.1
Parent bin: Solute transport > primary active transport > ABC superfamily > ABC1 family
